# Tiam1
Organism: Mus musculus (translated from human by orthology)
Identifier: Q60610
Protein name: Rho guanine nucleotide exchange factor TIAM1

Regulation collected from pathway and interaction resources:
1. Phosphorylation at Ser231 by Akt1 [PhosphoSite]
2. Phosphorylation at Tyr384 by Src [NCI-PID, PhosphoSite, REACH, RLIMS-P, SIGNOR, Sparser; PMID 19285946]
3. Phosphorylation at Tyr829 by Ntrk2 [PhosphoSite]
4. Phosphorylation at Ser1466 by Cdk1 [PhosphoSite, REACH, Sparser; PMID 26078008]